Aminosugar metabolism in Actinomyces hongkongensis HKU8
Subsystem of AGORA2 Actinomyces hongkongensis HKU8, a genome-scale metabolic model of Actinomyces hongkongensis HKU8, version 2.01. It holds 9 reactions and 6 genes.

1. N-Acetylglucosamine 2-Epimerase, EC 5.1.3.8
   N-acetyl-D-glucosamine ⇌ N-acetyl-D-mannosamine  (cytosol)
   Genes: BH719_RS05740

2. N-acetylmannosamine 6-phosphate epimerase, EC 5.1.3.9
   N-acetyl-D-mannosamine 6-phosphate(2-) ⇌ N-acetyl-D-glucosamine 6-phosphate(2-)  (cytosol)
   Genes: BH719_RS08635

3. UDP-N-Acetylglucosamine Diphosphorylase, EC 2.7.7.23
   N-Acetyl-D-glucosamine 1-phosphate + H+ + UTP → Diphosphate + UDP-N-acetyl-alpha-D-glucosamine(2-)  (cytosol)

4. UDP-N-acetylglucosamine 2-epimerase, EC 5.1.3.14
   UDP-N-acetyl-alpha-D-glucosamine(2-) ⇌ UDP-N-acetyl-D-mannosamine  (cytosol)

5. beta-1,4-N-acetylmannosaminyltransferase, EC 2.4.1.187
   UDP-N-acetyl-D-mannosamine + Undecaprenyl diphospho N-acetyl-glucosamine ⇌ N-Acetyl-beta-D-mannosaminyl-1,4-N-acetyl-D- glucosaminyldiphosphoundecaprenol + H+ + UDP  (cytosol)

6. UDP-N-Acetylglucosamine 4-Epimerase, EC 5.1.3.7
   UDP-N-acetyl-alpha-D-glucosamine(2-) ⇌ UDP-N-acetyl-D-galactosamine(2-)  (cytosol)
   Genes: BH719_RS03300

7. UDP-N-acetylglucosamine 1-carboxyvinyltransferase (EC 2.5.1.7)
   Phosphoenolpyruvate + UDP-N-acetyl-alpha-D-glucosamine(2-) ⇌ phosphate + UDP-N-acetyl-3-O-(1-carboxyvinyl)-D-glucosamine  (cytosol)
   Genes: BH719_RS02775

8. Glucosamine-6-Phosphate Deaminase, EC 3.5.99.6
   D-Glucosamine 6-phosphate + H2O → D-Fructose 6-phosphate + Ammonium  (cytosol)
   Genes: BH719_RS08460

9. Glutamine-Fructose-6-Phosphate Transaminase, EC 2.6.1.16
   D-Fructose 6-phosphate + L-glutamine → D-Glucosamine 6-phosphate + L-glutamate  (cytosol)
   Genes: BH719_RS04335

Genes: BH719_RS05740, BH719_RS08635, BH719_RS08460, BH719_RS04335, BH719_RS03300, BH719_RS02775